# RNA processing > pre-RNA splicing > U2-type-intron-specific major spliceosome > U1/U2/U4/U5-associated Sm accessory ribonucleoprotein complex > component Sm-E

Organism: Manihot esculenta
Source: MapMan bin assignment (MapMan store resource 540)

Genes assigned to this bin (3):
- manes.08g085100
- LOC110616167 (small nuclear ribonucleoprotein E)
- manes.06g037400

Identifier: 16.1.1.6.5
Parent bin: RNA processing > pre-RNA splicing > U2-type-intron-specific major spliceosome > U1/U2/U4/U5-associated Sm accessory ribonucleoprotein complex
